A KEGG organism pathway
Organism: Pengzhenrongella phosphoraccumulans (Prokaryotes > Bacteria > Actinomycetota > Pengzhenrongella)
Genes are placed on KEGG's reference pathway by orthology. The organism may not use every step.

Genes:
* VTA80_15100: aspartate/glutamate racemase family protein [K01779; EC 5.1.1.13]

The pathway described above: Nonribosomal peptide structures - Pengzhenrongella phosphoraccumulans
KEGG pathway pphp01054
Class: Metabolism > Metabolism of terpenoids and polyketides
